One subsystem of EMBL GEMs Azospirillum thiophilum BV S, a genome-scale metabolic model of Azospirillum thiophilum BV S: 92 reactions and 7 genes.
The model file names no subsystems; reactions are grouped by the subsystem or pathway that their identifiers have in BiGG, VMH, KEGG or MetaCyc, so a group may be only a fragment of its pathway.

reaction | equation | compartment | EC | gene rule | PMID
D Glycerate 2 phosphate transport via diffusion extracellular to periplasm | D-Glycerate 2-phosphate [extracellular space] ⇌ D-Glycerate 2-phosphate [periplasm] | several | - | WP_045585062.1 | -
3 hydroxyphenylacetic acid transport via diffusion extracellular to periplasm | 3 Hydroxyphenylacetic acid [extracellular space] ⇌ 3 Hydroxyphenylacetic acid [periplasm] | several | - | WP_045584452.1 or WP_045585062.1 | -
LalaDgluMdap (tripeptide) transport via diffusion (extracellular to periplasm) | L-alanine-D-glutamate-meso-2,6-diaminoheptanedioate [extracellular space] ⇌ L-alanine-D-glutamate-meso-2,6-diaminoheptanedioate [periplasm] | several | - | - | -
3 Phospho D glycerate transport via diffusion extracellular to periplasm | 3-Phospho-D-glycerate [extracellular space] ⇌ 3-Phospho-D-glycerate [periplasm] | several | - | WP_045585062.1 | -
Acetoacetate transport via diffusion (extracellular to periplasm) | Acetoacetate [extracellular space] ⇌ Acetoacetate [periplasm] | several | - | - | -
Cisaconitat transport via diffusion extracellular to periplasm | Cis-Aconitate [extracellular space] ⇌ Cis-Aconitate [periplasm] | several | - | WP_045585062.1 | -
Acetate transport via diffusion (extracellular to periplasm) | Acetate [extracellular space] ⇌ Acetate [periplasm] | several | - | WP_045580985.1 or WP_052710085.1 | -
Agmatine transport via diffusion (extracellular to periplasm) | Agmatine [extracellular space] ⇌ Agmatine [periplasm] | several | - | - | -
L-alanine transport via diffusion (extracellular to periplasm) | L-Alanine [extracellular space] ⇌ L-Alanine [periplasm] | several | - | - | -
Arsenite transport via diffusion (extracellular to periplasm) | Arsenite [extracellular space] ⇌ Arsenite [periplasm] | several | - | - | -
L-aspartate transport via diffusion (extracellular to periplasm) | L-Aspartate [extracellular space] ⇌ L-Aspartate [periplasm] | several | - | - | -
Butanesulfonate transport via diffusion (extracellular to periplasm) | Butanesulfonate [extracellular space] ⇌ Butanesulfonate [periplasm] | several | - | WP_045580985.1 or WP_052710085.1 | -
Butyrate transport via diffusion (extracellular to periplasm) | Butyrate (n-C4:0) [extracellular space] ⇌ Butyrate (n-C4:0) [periplasm] | several | - | WP_045580985.1 or WP_052710085.1 | -
Calcium (Ca+2) transport via diffusion (extracellular to periplasm) | Calcium [extracellular space] ⇌ Calcium [periplasm] | several | 3.6.3.8 | WP_045580985.1 or WP_052710085.1 | -
Cadmium (Cd+2) transport via diffusion (extracellular to periplasm) | Cadmium [extracellular space] ⇌ Cadmium [periplasm] | several | - | WP_045580985.1 or WP_052710085.1 | -
Choline transport via diffusion (extracellular to periplasm) | Choline [extracellular space] ⇌ Choline [periplasm] | several | - | - | -
Cellobiose transport transport via diffusion extracellular to periplasm | Cellobiose [extracellular space] ⇌ Cellobiose [periplasm] | several | - | WP_045584452.1 or WP_045585062.1 | -
Cellobiose transport via permease | Cellobiose [periplasm] → Cellobiose [cytosol] | several | - | - | -
Chloride (Cl-1) transport via diffusion (extracellular to periplasm) | Chloride [extracellular space] ⇌ Chloride [periplasm] | several | - | WP_045580985.1 or WP_052710085.1 | -
CO2 transport via diffusion (extracellular to periplasm) | CO2 [extracellular space] ⇌ CO2 [periplasm] | several | - | WP_045580985.1 or WP_052710085.1 | -
Cobalt (Co+2) transport via diffusion (extracellular to periplasm) | Co2+ [extracellular space] ⇌ Co2+ [periplasm] | several | - | WP_045580985.1 or WP_052710085.1 | -
Copper (Cu+2) transport via diffusion (extracellular to periplasm) | Cu2+ [extracellular space] ⇌ Cu2+ [periplasm] | several | - | WP_045580985.1 or WP_052710085.1 | -
Copper (Cu+1) transport via diffusion (extracellular to periplasm) | Cu+ [extracellular space] ⇌ Cu+ [periplasm] | several | - | WP_045580985.1 or WP_052710085.1 | -
D-arabinose transport via diffusion (extracellular to periplasm) | D Arabinose [extracellular space] ⇌ D Arabinose [periplasm] | several | - | WP_045584452.1 or WP_045585062.1 | -
Decanoate transport via diffusion (extracellular to periplasm) | Decanoate (n-C10:0) [extracellular space] ⇌ Decanoate (n-C10:0) [periplasm] | several | - | - | -
2-dehydro-3-deoxy-D-gluconate transport via diffusion (extracellular to periplasm) | 2-Dehydro-3-deoxy-D-gluconate [extracellular space] ⇌ 2-Dehydro-3-deoxy-D-gluconate [periplasm] | several | - | - | -
Deoxyribose transport via diffusion extracellular to periplasm | Deoxyribose [extracellular space] ⇌ Deoxyribose [periplasm] | several | - | WP_045585062.1 | -
Ethanesulfonate transport via diffusion (extracellular to periplasm) | Ethanesulfonate [extracellular space] ⇌ Ethanesulfonate [periplasm] | several | - | WP_045580985.1 or WP_052710085.1 | -
Ethanol transport via diffusion (extracellular to periplasm) | Ethanol [extracellular space] ⇌ Ethanol [periplasm] | several | - | WP_045580985.1 or WP_052710085.1 | -
Iron (II) transport via diffusion (extracellular to periplasm) | Fe2+ [extracellular space] ⇌ Fe2+ [periplasm] | several | - | WP_045580985.1 or WP_052710085.1 | -
Iron (III) transport via diffusion (extracellular to periplasm) | Fe3+ [extracellular space] ⇌ Fe3+ [periplasm] | several | - | WP_045580985.1 or WP_052710085.1 | -
Formamide transport via diffusion extracellular to periplasm | Formamide [extracellular space] ⇌ Formamide [periplasm] | several | - | WP_045585062.1 | -
Formate transport via diffusion (extracellular to periplasm) | Formate [extracellular space] ⇌ Formate [periplasm] | several | - | WP_045580985.1 or WP_052710085.1 | -
Fumarate transport via diffusion (extracellular to periplasm) | Fumarate [extracellular space] ⇌ Fumarate [periplasm] | several | - | - | -
Glycero-3-phosphocholine transport via diffusion (extracellular to periplasm) | Sn-Glycero-3-phosphocholine [extracellular space] ⇌ Sn-Glycero-3-phosphocholine [periplasm] | several | - | - | -
Glycero-3-phospho-1-inositol transport via diffusion (extracellular to periplasm) | Sn-Glycero-3-phospho-1-inositol [extracellular space] ⇌ Sn-Glycero-3-phospho-1-inositol [periplasm] | several | - | - | -
Glycerophosphserine transport via diffusion (extracellular to periplasm) | Glycerophosphoserine [extracellular space] ⇌ Glycerophosphoserine [periplasm] | several | - | - | -
D-galacturonate transport via diffusion (extracellular to periplasm) | D-Galacturonate [extracellular space] ⇌ D-Galacturonate [periplasm] | several | - | WP_045580985.1 or WP_052710085.1 | -
D-glucuronat transport via diffusion (extracellular to periplasm) | D-Glucuronate [extracellular space] ⇌ D-Glucuronate [periplasm] | several | - | WP_045580985.1 or WP_052710085.1 | -
L-glutamine transport via diffusion (extracellular to periplasm) | L-Glutamine [extracellular space] ⇌ L-Glutamine [periplasm] | several | - | - | -
Glycine betaine transport via diffusion (extracellular to periplasm) | Glycine betaine [extracellular space] ⇌ Glycine betaine [periplasm] | several | - | - | -
Glycerol-2-phosphate transport via diffusion (extracellular to periplasm) | Glycerol 2-phosphate [extracellular space] ⇌ Glycerol 2-phosphate [periplasm] | several | - | - | -
Glycerol transport via diffusion (extracellular to periplasm) | Glycerol [extracellular space] ⇌ Glycerol [periplasm] | several | - | WP_045580985.1 or WP_052710085.1 | -
Glycine transport via diffusion (extracellular to periplasm) | Glycine [extracellular space] ⇌ Glycine [periplasm] | several | - | - | -
H2O transport via diffusion (extracellular to periplasm) | H2O [extracellular space] ⇌ H2O [periplasm] | several | - | WP_045580611.1 or WP_045580985.1 or WP_045582361.1 or WP_045585054.1 or WP_052710085.1 (can also be spontaneous) | -
Hydrogen transport via diffusion (extracellular to periplasm) | H2 [extracellular space] ⇌ H2 [periplasm] | several | - | WP_045580985.1 or WP_052710085.1 | -
Mercury (Hg+2) transport via diffusion (extracellular to periplasm) | Hg2+ [extracellular space] ⇌ Hg2+ [periplasm] | several | - | - | -
L-histidine transport via diffusion (extracellular to periplasm) | L-Histidine [extracellular space] ⇌ L-Histidine [periplasm] | several | - | - | -
Proton transport via diffusion (extracellular to periplasm) | H+ [extracellular space] ⇌ H+ [periplasm] | several | - | WP_045580985.1 or WP_052710085.1 | -
Hypoxanthine transport via diffusion (extracellular to periplasm) | Hypoxanthine [extracellular space] ⇌ Hypoxanthine [periplasm] | several | - | WP_045580985.1 or WP_052710085.1 | -
Citrate transport via diffusion extracellular to periplasm | Isocitrate [extracellular space] ⇌ Isocitrate [periplasm] | several | - | WP_045585062.1 | -
L-isoleucine transport via diffusion (extracellular to periplasm) | L-Isoleucine [extracellular space] ⇌ L-Isoleucine [periplasm] | several | - | WP_045580985.1 or WP_052710085.1 | -
Isethionate transport via diffusion (extracellular to periplasm) | Isethionic acid [extracellular space] ⇌ Isethionic acid [periplasm] | several | - | WP_045580985.1 or WP_052710085.1 | -
Potassium transport via diffusion (extracellular to periplasm) | Potassium [extracellular space] ⇌ Potassium [periplasm] | several | - | WP_045580985.1 or WP_052710085.1 | -
L-leucine transport via diffusion (extracellular to periplasm) | L-Leucine [extracellular space] ⇌ L-Leucine [periplasm] | several | - | WP_045580985.1 or WP_052710085.1 | -
L-lysine transport via diffusion (extracellular to periplasm) | L-Lysine [extracellular space] ⇌ L-Lysine [periplasm] | several | - | WP_045580985.1 or WP_052710085.1 | -
D-Malate transport via diffusion (extracellular to periplasm) | D-Malate [extracellular space] ⇌ D-Malate [periplasm] | several | - | - | -
Malate transport via diffusion (extracellular to periplasm) | L-Malate [extracellular space] ⇌ L-Malate [periplasm] | several | - | - | -
Methanol transport via diffusion (extracellular to periplasm) | Methanol [extracellular space] ⇌ Methanol [periplasm] | several | - | WP_045580985.1 or WP_052710085.1 | -
L-methionine transport via diffusion (extracellular to periplasm) | L-Methionine [extracellular space] ⇌ L-Methionine [periplasm] | several | - | - | -
Magnesium (Mg+2) transport via diffusion (extracellular to periplasm) | Magnesium [extracellular space] ⇌ Magnesium [periplasm] | several | - | WP_045580985.1 or WP_052710085.1 | -
Manganese (Mn+2) transport via diffusion (extracellular to periplasm) | Mn2+ [extracellular space] ⇌ Mn2+ [periplasm] | several | - | WP_045580985.1 or WP_052710085.1 | -
Molybdate transport via diffusion (extracellular to periplasm) | Molybdate [extracellular space] ⇌ Molybdate [periplasm] | several | - | WP_045580985.1 or WP_052710085.1 | -
Methanesulfonate transport via diffusion (extracellular to periplasm) | Methanesulfonate [extracellular space] ⇌ Methanesulfonate [periplasm] | several | - | WP_045580985.1 or WP_052710085.1 | -
Sodium transport via diffusion (extracellular to periplasm) | Sodium [extracellular space] ⇌ Sodium [periplasm] | several | - | WP_045580985.1 or WP_052710085.1 | -
Ammonia transport via diffusion (extracellular to periplasm) | Ammonium [extracellular space] ⇌ Ammonium [periplasm] | several | - | WP_045580985.1 or WP_052710085.1 (can also be spontaneous) | -
Nickel transport via diffusion (extracellular to periplasm) | Nickel [extracellular space] ⇌ Nickel [periplasm] | several | - | WP_045580985.1 or WP_052710085.1 | -
Nitrite transport via diffusion (extracellular to periplasm) | Nitrite [extracellular space] ⇌ Nitrite [periplasm] | several | - | WP_045580985.1 or WP_052710085.1 | -
Nitrate transport via diffusion (extracellular to periplasm) | Nitrate [extracellular space] ⇌ Nitrate [periplasm] | several | - | WP_045580985.1 or WP_052710085.1 | -
Oxaloacetate transport via diffusion extracellular to periplasm | Oxaloacetate [extracellular space] ⇌ Oxaloacetate [periplasm] | several | 5.3.2.2 | WP_045585062.1 | -
Octanoate transport via diffusion (extracellular to periplasm) | Octanoate (n-C8:0) [extracellular space] ⇌ Octanoate (n-C8:0) [periplasm] | several | - | - | -
Ornithine transport via diffusion (extracellular to periplasm) | Ornithine [extracellular space] ⇌ Ornithine [periplasm] | several | - | - | -
Orotate transport via diffusion (extracellular to periplasm) | Orotate [extracellular space] ⇌ Orotate [periplasm] | several | - | - | -
L-phenylalanine transport via diffusion (extracellular to periplasm) | L-Phenylalanine [extracellular space] ⇌ L-Phenylalanine [periplasm] | several | - | - | -
Phosphate transport via diffusion (extracellular to periplasm) | Phosphate [extracellular space] ⇌ Phosphate [periplasm] | several | - | WP_045580985.1 or WP_052710085.1 | -
Propionate transport via diffusion | Propionate (n-C3:0) [extracellular space] ⇌ Propionate (n-C3:0) [periplasm] | several | - | WP_045580985.1 or WP_052710085.1 | -
L-Prolinylglycine transport via diffusion (extracellular to periplasm) | L-Prolinylglycine [extracellular space] ⇌ L-Prolinylglycine [periplasm] | several | - | - | -
Pyruvate transport via diffusion (extracellular to periplasm) | Pyruvate [extracellular space] ⇌ Pyruvate [periplasm] | several | - | WP_045580985.1 or WP_052710085.1 | -
Raffinose transport transport via diffusion extracellular to periplasm | Raffinose [extracellular space] ⇌ Raffinose [periplasm] | several | - | WP_045584452.1 or WP_045585062.1 | -
Ribose transport via diffusion (extracellular to periplasm) | D-Ribose [extracellular space] ⇌ D-Ribose [periplasm] | several | - | - | -
Salicin transport transport via diffusion extracellular to periplasm | Salicin [extracellular space] ⇌ Salicin [periplasm] | several | - | WP_045584452.1 or WP_045585062.1 | -
Sulfite transport via diffusion (extracellular to periplasm) | Sulfite [extracellular space] ⇌ Sulfite [periplasm] | several | - | WP_045580985.1 or WP_052710085.1 | -
Sulfate transport via diffusion (extracellular to periplasm) | Sulfate [extracellular space] ⇌ Sulfate [periplasm] | several | - | WP_045580985.1 or WP_052710085.1 | -
D-tartrate transport via diffusion (extracellular to periplasm) | D-tartrate [extracellular space] ⇌ D-tartrate [periplasm] | several | - | - | -
Taurine transport via diffusion (extracellular to periplasm) | Taurine [extracellular space] ⇌ Taurine [periplasm] | several | - | WP_045580985.1 or WP_052710085.1 | -
Tetrathionate transport via diffusion extracellular to periplasm | Tetrathionate [extracellular space] ⇌ Tetrathionate [periplasm] | several | - | WP_045585062.1 | -
Trimethylamine N-oxide transport via diffusion (extracellular to periplasm) | Trimethylamine N-oxide [extracellular space] ⇌ Trimethylamine N-oxide [periplasm] | several | - | - | -
Trimethylamine transport via diffusion (extracellular to periplasm) | Trimethylamine [extracellular space] ⇌ Trimethylamine [periplasm] | several | - | - | -
Thiosulfate transport via diffusion (extracellular to periplasm) | Thiosulfate [extracellular space] ⇌ Thiosulfate [periplasm] | several | - | WP_045580985.1 or WP_052710085.1 | -
Urea transport via diffusion (extracellular to periplasm) | Urea [extracellular space] ⇌ Urea [periplasm] | several | - | - | -
L-valine transport via diffusion (extracellular to periplasm) | L-Valine [extracellular space] ⇌ L-Valine [periplasm] | several | - | WP_045580985.1 or WP_052710085.1 | -
Zinc (Zn+2) transport via diffusion (extracellular to periplasm) | Zinc [extracellular space] ⇌ Zinc [periplasm] | several | - | WP_045580985.1 or WP_052710085.1 | -

Genes: WP_045585062.1, WP_045584452.1, WP_045580985.1, WP_052710085.1, WP_045580611.1, WP_045582361.1, WP_045585054.1

Subsystem: Transport, Outer Membrane Porin